IMP biosynthesis via de novo pathway in Anaeromicropila populeti

Class: Purine metabolism. Proteins placed by automatic annotation (unreviewed entries).

Sub-pathway: IMP from 5-formamido-1-(5-phospho-D-ribosyl)imidazole-4-carboxamide
Step 1 of 1: IMP cyclohydrolase (EC 3.5.4.10); phosphoribosylaminoimidazolecarboxamide formyltransferase (EC 2.1.2.3). Genes: purH (SAMN05661086_01494, A0A1I6J9X8)
  IMP + H2O = 5-formamido-1-(5-phospho-D-ribosyl)imidazole-4-carboxamide [RHEA:18445]
  (6R)-10-formyltetrahydrofolate + 5-amino-1-(5-phospho-beta-D-ribosyl)imidazole-4-carboxamide = 5-formamido-1-(5-phospho-D-ribosyl)imidazole-4-carboxamide + (6S)-5,6,7,8-tetrahydrofolate [RHEA:22192]

Sub-pathway: N(1)-(5-phospho-D-ribosyl)glycinamide from 5-phospho-alpha-D-ribose 1-diphosphate
Step 1 of 2: amidophosphoribosyltransferase (EC 2.4.2.14). Genes: purF (SAMN05661086_02528, A0A1I6KMZ2)
  5-phospho-beta-D-ribosylamine + L-glutamate + diphosphate = 5-phospho-alpha-D-ribose 1-diphosphate + L-glutamine + H2O [RHEA:14905]
Step 2 of 2: phosphoribosylamine--glycine ligase (EC 6.3.4.13). Genes: purD (SAMN05661086_01098, A0A1I6IS28)
  5-phospho-beta-D-ribosylamine + glycine + ATP = N(1)-(5-phospho-beta-D-ribosyl)glycinamide + ADP + phosphate + H(+) [RHEA:17453]

Sub-pathway: N(2)-formyl-N(1)-(5-phospho-D-ribosyl)glycinamide from N(1)-(5-phospho-D-ribosyl)glycinamide (10-formyl THF route)
Step 1 of 1: phosphoribosylglycinamide formyltransferase 1 (EC 2.1.2.2). Genes: purN (SAMN05661086_01099, A0A1I6IRV3)
  N(1)-(5-phospho-beta-D-ribosyl)glycinamide + (6R)-10-formyltetrahydrofolate = N(2)-formyl-N(1)-(5-phospho-beta-D-ribosyl)glycinamide + (6S)-5,6,7,8-tetrahydrofolate + H(+) [RHEA:15053]

Sub-pathway: 5-amino-1-(5-phospho-D-ribosyl)imidazole from N(2)-formyl-N(1)-(5-phospho-D-ribosyl)glycinamide
Step 2 of 2: phosphoribosylformylglycinamidine cyclo-ligase (EC 6.3.3.1). Genes: purM (SAMN05661086_01100, A0A1I6IRS9)
  2-formamido-N(1)-(5-O-phospho-beta-D-ribosyl)acetamidine + ATP = 5-amino-1-(5-phospho-beta-D-ribosyl)imidazole + ADP + phosphate + H(+) [RHEA:23032]

Sub-pathway: 5-amino-1-(5-phospho-D-ribosyl)imidazole-4-carboxylate from 5-amino-1-(5-phospho-D-ribosyl)imidazole (N5-CAIR route)
Step 2 of 2: 5-(carboxyamino)imidazole ribonucleotide mutase (EC 5.4.99.18). Genes: purE (SAMN05661086_01102, A0A1I6IS59)
  5-carboxyamino-1-(5-phospho-D-ribosyl)imidazole + H(+) = 5-amino-1-(5-phospho-D-ribosyl)imidazole-4-carboxylate [RHEA:13193]

Sub-pathway: 5-amino-1-(5-phospho-D-ribosyl)imidazole-4-carboxamide from 5-amino-1-(5-phospho-D-ribosyl)imidazole-4-carboxylate
Step 1 of 2: phosphoribosylaminoimidazolesuccinocarboxamide synthase (EC 6.3.2.6). Genes: purC (SAMN05661086_02330, A0A1I6KAS7), purC (SAMN05661086_02529, A0A1I6KM37)
  5-amino-1-(5-phospho-D-ribosyl)imidazole-4-carboxylate + L-aspartate + ATP = (2S)-2-[5-amino-1-(5-phospho-beta-D-ribosyl)imidazole-4-carboxamido]succinate + ADP + phosphate + 2 H(+) [RHEA:22628]
Step 2 of 2: adenylosuccinate lyase (EC 4.3.2.2). Genes: SAMN05661086_02527 (A0A1I6KMI9)
  N(6)-(1,2-dicarboxyethyl)-AMP = fumarate + AMP [RHEA:16853]
  (2S)-2-[5-amino-1-(5-phospho-beta-D-ribosyl)imidazole-4-carboxamido]succinate = 5-amino-1-(5-phospho-beta-D-ribosyl)imidazole-4-carboxamide + fumarate [RHEA:23920]
